Organism: Oryza meridionalis
Source: OmeridionalisCyc enzyme list, placed on PMN pathways by enzyme name (computationally predicted pathway/genome database)

Reaction steps:
1. L-phenylalanine => trans-cinnamate + ammonium (EC 4.3.1.25, 4.3.1.24)
   enzyme: phenylalanine ammonia-lyase, encoded by OMERI12G09850, OMERI07G12970, OMERI02G24220, OMERI02G24230, OMERI02G24240, OMERI02G24250, OMERI04G15700, OMERI04G15720, OMERI05G15010
2. trans-cinnamate + coenzyme A + ATP => (E)-cinnamoyl-CoA + AMP + diphosphate (EC 6.2.1)
   enzyme: cinnamate:CoA ligase, encoded by OMERI03G02260, OMERI09G14430

Genes (11): OMERI12G09850, OMERI07G12970, OMERI02G24220, OMERI02G24230, OMERI02G24240, OMERI02G24250, OMERI04G15700, OMERI04G15720, OMERI05G15010, OMERI03G02260, OMERI09G14430

The pathway described above is: cinnamoyl-CoA biosynthesis

Identifier: PWY-6457
Synonyms: (E)-cinnamoyl-CoA biosynthesis; trans-cinnamoyl-coenzyme A biosynthesis; cinnamoyl-CoA biosynthesis
Pathway class: Aromatic Compound Biosynthesis; Cinnamate Biosynthesis
Linked pathways: salicylate -> volatile benzenoid biosynthesis I (ester formation); benzoyl-CoA -> volatile benzenoid biosynthesis I (ester formation)
Evidence in the reference record: experimental
References: PMID 12502351, 12082112, 12511484, 19896942

Summary (from the reference record of this pathway):
General Background (E)-cinnamoyl-CoA and the closely related compound, 4-coumaroyl-CoA are important precursors to a number of compound classes, including phenylpropanoids, flavonoids, and volatile benzenoids in plants and polyketides in plants and bacteria [PMID 12502351, 19258320]. Members of these classes can play many roles, for instance as defense, signaling, pigment, and aroma compounds. About This Pathway Both (E)-cinnamoyl-CoA and 4-coumaroyl-CoA are derived from trans-cinnamate produced from L-phenylalanine by the activity of a phenylalanine ammonia lysase (PAL). Their only structural difference is the presence of a hydroxyl group in the 4-position on the benzene ring. If the hydroxyl group is added directly to trans-cinnamate, then 4-coumaroyl-CoA can be made without a (E)-cinnamoyl-CoA intermediate (see phenylpropanoid biosynthesis, initial reactions and phenylpropanoid biosynthesis). However, as shown in this pathway, trans-cinnamate can be also be a direct substrate for a CoA ligase. In some cases, the (E)-cinnamoyl-CoA generated by this enzyme may be used directly in secondary metabolic pathways (e.g. benzoate biosynthesis I (CoA-dependent, β-oxidative), pinobanksin biosynthesis), however, it may also be used to produce 4-coumaroyl-CoA through a late hydroxylation (e.g. curcuminoid biosynthesis). Although PAL has been well-characterized in plants since its initial discovery in 1961 [PMID 14458851], it wasn't until much later than an enzyme believed to be responsible for catalyzing the second step in this pathway was first identified in bacteria [PMID 12502351]. In plants, the first step in this pathway is often rate limiting, for example, in the production of flavonoids. Therefore, expression levels and activity levels of PAL are often highly regulated and changes are induced by different stresses (rev. in [PMID 17612622], ex. in [PMID 16456646]).
